# Protein homeostasis > ubiquitin-proteasome system > ubiquitin-fold protein conjugation > SUMO conjugation (sumoylation) > SUMO activating E1 heterodimer > large component SAE2

Organism: Beta vulgaris
Source: MapMan bin assignment (PLAZA 5.0)

Genes assigned to this bin (1):
- EL10Ac9g21687

Identifier: 19.2.2.2.2.2
Parent bin: Protein homeostasis > ubiquitin-proteasome system > ubiquitin-fold protein conjugation > SUMO conjugation (sumoylation) > SUMO activating E1 heterodimer
